One subsystem of EMBL GEMs Allosalinactinospora lopnorensis CA15 2, a genome-scale metabolic model of Allosalinactinospora lopnorensis CA15 2: 111 reactions and 106 genes.
The model file names no subsystems; reactions are grouped by the subsystem or pathway that their identifiers have in BiGG, VMH, KEGG or MetaCyc, so a group may be only a fragment of its pathway.

1. 4-Hydroxy-L-threonine kinase, EC 2.7.1
   4-Hydroxy-L-threonine + ATP => ADP + H+ + O-Phospho-4-hydroxy-L-threonine  (cytosol)

2. Pyridoxine 5'-phosphate synthase
   1-deoxy-D-xylulose 5-phosphate + NAD+ + O-Phospho-4-hydroxy-L-threonine => CO2 + H+ + 2 H2O + NADH + Pyridoxine 5'-phosphate + Phosphate  (cytosol)
   Genes: WP_046468424.1

3. Pyridoxine 5-phosphate phosphatase, EC 3.1.3.74
   H2O + Pyridoxine 5'-phosphate => Phosphate + Pyridoxine  (cytosol)
   Genes: WP_046468269.1 or WP_046470365.1

4. 4-amino-4-deoxychorismate synthase, EC 2.6.1.85
   Chorismate + L-Glutamine => 4-amino-4-deoxychorismate + L-Glutamate  (cytosol)

5. 4-aminobenzoate synthase, EC 4.1.3.38
   4-amino-4-deoxychorismate => 4-Aminobenzoate + H+ + Pyruvate  (cytosol)
   Genes: WP_046470236.1

6. Dihydropteroate synthase, EC 2.5.1.15
   4-Aminobenzoate + 6-hydroxymethyl-dihydropterin pyrophosphate => Dihydropteroate + Diphosphate  (cytosol)
   Genes: WP_046468169.1 or WP_046468607.1

7. Dihydrofolate synthase, EC 6.3.2.17
   ATP + Dihydropteroate + L-Glutamate => ADP + 7,8-Dihydrofolate + H+ + Phosphate  (cytosol)
   Genes: WP_046469524.1

8. Dihydrofolate reductase, EC 1.5.1.3
   7,8-Dihydrofolate + H+ + NADPH <=> NADP+ + 5,6,7,8-Tetrahydrofolate  (cytosol)

9. 1-deoxy-D-xylulose 5-phosphate synthase, EC 2.2.1.7
   Glyceraldehyde 3-phosphate + H+ + Pyruvate => CO2 + 1-deoxy-D-xylulose 5-phosphate  (cytosol)
   Genes: WP_046469603.1

10. 1-deoxy-D-xylulose reductoisomerase, EC 1.1.1.267
   1-deoxy-D-xylulose 5-phosphate + H+ + NADPH => 2-C-methyl-D-erythritol 4-phosphate + NADP+  (cytosol)
   Genes: WP_046467985.1

11. 2-C-methyl-D-erythritol 4-phosphate cytidylyltransferase, EC 2.7.7.60
   2-C-methyl-D-erythritol 4-phosphate + CTP + H+ => 4-(cytidine 5'-diphospho)-2-C-methyl-D-erythritol + Diphosphate  (cytosol)
   Genes: WP_046469762.1

12. 4-(cytidine 5'-diphospho)-2-C-methyl-D-erythritol kinase, EC 2.7.1.148
   4-(cytidine 5'-diphospho)-2-C-methyl-D-erythritol + ATP => 2-phospho-4-(cytidine 5'-diphospho)-2-C-methyl-D-erythritol + ADP + H+  (cytosol)
   Genes: WP_082126652.1

13. 2-C-methyl-D-erythritol 2,4-cyclodiphosphate synthase, EC 4.6.1.12
   2-phospho-4-(cytidine 5'-diphospho)-2-C-methyl-D-erythritol => 2-C-methyl-D-erythritol 2,4-cyclodiphosphate + CMP  (cytosol)
   Genes: WP_046471247.1

14. 2C-methyl-D-erythritol 2,4 cyclodiphosphate dehydratase
   2-C-methyl-D-erythritol 2,4-cyclodiphosphate + NADH => 1-hydroxy-2-methyl-2-(E)-butenyl 4-diphosphate + H2O + NAD+  (cytosol)
   Genes: WP_046468127.1

15. 1-hydroxy-2-methyl-2-(E)-butenyl 4-diphosphate reductase (dmpp), EC 1.17.1.2
   H+ + 1-hydroxy-2-methyl-2-(E)-butenyl 4-diphosphate + NADH => Dimethylallyl diphosphate + H2O + NAD+  (cytosol)
   Genes: WP_046469874.1

16. Dimethylallyltranstransferase, EC 2.5.1.1
   Dimethylallyl diphosphate + Isopentenyl diphosphate => Geranyl diphosphate + Diphosphate  (cytosol)
   Genes: WP_046470789.1 or WP_046470955.1 or WP_046472029.1 or WP_082127212.1

17. Geranyltranstransferase, EC 2.5.1.10
   Geranyl diphosphate + Isopentenyl diphosphate => Farnesyl diphosphate + Diphosphate  (cytosol)
   Genes: WP_046468924.1 or WP_046470955.1 or WP_046472029.1 or WP_082127212.1 or WP_082127214.1

18. Octaprenyl pyrophosphate synthase, EC 2.5.1.90
   Farnesyl diphosphate + 5 Isopentenyl diphosphate => All-trans-Octaprenyl diphosphate + 5 Diphosphate  (cytosol)
   Genes: WP_046470955.1 or WP_046472029.1

19. 1,4-dihydroxy-2-naphthoate octaprenyltransferase
   1,4-Dihydroxy-2-naphthoate + All-trans-Octaprenyl diphosphate => 2-Demethylmenaquinone 8 + CO2 + H+ + Diphosphate  (cytosol)
   Genes: WP_046471272.1

20. S-adenosylmethione:2-demethylmenaquinone methyltransferase
   2-Demethylmenaquinone 8 + S-Adenosyl-L-methionine => S-Adenosyl-L-homocysteine + H+ + Menaquinone 8  (cytosol)
   Genes: WP_046470300.1 or WP_046472151.1

21. Isopentenyl-diphosphate D-isomerase, EC 5.3.3.2
   Isopentenyl diphosphate <=> Dimethylallyl diphosphate  (cytosol)
   Genes: WP_046468755.1

22. 1-hydroxy-2-methyl-2-(E)-butenyl 4-diphosphate reductase (ipdp), EC 1.17.1.2
   H+ + 1-hydroxy-2-methyl-2-(E)-butenyl 4-diphosphate + NADH => H2O + Isopentenyl diphosphate + NAD+  (cytosol)
   Genes: WP_046469874.1

23. Thiazole phosphate synthesis
   ATP + L-Cysteine + 1-deoxy-D-xylulose 5-phosphate + L-Tyrosine => 4-Methyl-5-(2-phosphoethyl)-thiazole + L-Alanine + AMP + CO2 + H+ + H2O + Diphosphate + 4-Hydroxy-benzyl alcohol  (cytosol)
   Genes: WP_046470959.1 or WP_046470961.1

24. Thiamine-phosphate diphosphorylase, EC 2.5.1.3
   2-Methyl-4-amino-5-hydroxymethylpyrimidine diphosphate + 4-Methyl-5-(2-phosphoethyl)-thiazole + H+ => Diphosphate + Thiamin monophosphate  (cytosol)
   Genes: WP_082126967.1

25. Thiamine-phosphate kinase, EC 2.7.4.16
   ATP + Thiamin monophosphate => ADP + Thiamine diphosphate  (cytosol)
   Genes: WP_046468137.1

26. 2-oxoglutarate decarboxylase, EC 4.1.1.71
   2-Oxoglutarate + H+ + Thiamine diphosphate => CO2 + Succinate semialdehyde-thiamin diphosphate anion  (cytosol)
   Genes: WP_046470766.1

27. 2-succinyl-6-hydroxy-2,4-cyclohexadiene 1-carboxylate synthase
   Isochorismate + Succinate semialdehyde-thiamin diphosphate anion => 2-Succinyl-6-hydroxy-2,4-cyclohexadiene-1-carboxylate + Pyruvate + Thiamine diphosphate  (cytosol)
   Genes: WP_046470766.1

28. O-succinylbenzoate-CoA synthase, EC 4.2.1.113
   2-Succinyl-6-hydroxy-2,4-cyclohexadiene-1-carboxylate => H2O + O-Succinylbenzoate  (cytosol)
   Genes: WP_046470767.1 or WP_046472191.1

29. O-succinylbenzoate-CoA ligase, EC 6.2.1.26
   ATP + CoA + O-Succinylbenzoate => AMP + Diphosphate + O-Succinylbenzoyl-CoA  (cytosol)
   Genes: WP_046468751.1 or WP_082126933.1

30. Naphthoate synthase, EC 4.1.3.36
   O-Succinylbenzoyl-CoA => CoA + 1,4-Dihydroxy-2-naphthoate  (cytosol)

31. Acidphosphatase, EC 3.1.3.2
   2 H2O + Thiamine diphosphate => H+ + 2 Phosphate + Thiamin  (cytosol)
   Genes: WP_046469286.1

32. Glutamyl-tRNA synthetase, EC 6.1.1.24
   ATP + L-Glutamate + TRNA (Glu) => AMP + L-Glutamyl-tRNA(Glu) + Diphosphate  (cytosol)
   Genes: WP_082126520.1

33. Glutamyl-tRNA reductase, EC 1.2.1.70
   L-Glutamyl-tRNA(Glu) + H+ + NADPH => L-Glutamate 1-semialdehyde + NADP+ + TRNA (Glu)  (cytosol)
   Genes: WP_046471797.1

34. Glutamate-1-semialdehyde aminotransferase, EC 5.4.3.8
   L-Glutamate 1-semialdehyde <=> 5-Amino-4-oxopentanoate  (cytosol)

35. Porphobilinogen synthase, EC 4.2.1.24
   2 5-Amino-4-oxopentanoate => H+ + 2 H2O + Porphobilinogen  (cytosol)
   Genes: WP_046471800.1

36. Hydroxymethylbilane synthase, EC 4.3.1.8
   H2O + 4 Porphobilinogen => Hydroxymethylbilane + 4 Ammonium  (cytosol)
   Genes: WP_046471798.1

37. Uroporphyrinogen-III synthase, EC 4.2.1.75
   Hydroxymethylbilane => H2O + Uroporphyrinogen III  (cytosol)
   Genes: WP_046468287.1 or WP_082127105.1

38. Uroporphyrinogen methyltransferase, EC 2.1.1.107
   2 S-Adenosyl-L-methionine + Uroporphyrinogen III => 2 S-Adenosyl-L-homocysteine + Dihydrosirohydrochlorin + H+  (cytosol)
   Genes: WP_046468287.1 or WP_046469502.1

39. Sirohydrochlorin dehydrogenase (NAD), EC 1.3.1.76
   Dihydrosirohydrochlorin + NAD+ => H+ + NADH + Sirohydrochlorin  (cytosol)
   Genes: WP_046469502.1

40. Sirohydrochlorin ferrochelatase, EC 4.99.1.4
   Fe2+ + Sirohydrochlorin => 3 H+ + Siroheme  (cytosol)
   Genes: WP_046469502.1

41. SHCHD3
   Dihydrosirohydrochlorin + NAD+ => H+ + NADH + Sirohydrochlorin 2  (cytosol)
   Genes: WP_046469502.1

42. Uroporphyrinogen decarboxylase (uroporphyrinogen III), EC 4.1.1.37
   4 H+ + Uroporphyrinogen III => 4 CO2 + Coproporphyrinogen III  (cytosol)
   Genes: WP_082126759.1

43. Coproporphyrinogen oxidase (O2 required), EC 1.3.3.3
   Coproporphyrinogen III + 2 H+ + O2 => 2 CO2 + 2 H2O + Protoporphyrinogen IX  (cytosol)
   Genes: WP_046471005.1

44. Protoporphyrinogen oxidase (aerobic), EC 1.3.3.4
   1.5 O2 + Protoporphyrinogen IX => 3 H2O + Protoporphyrin  (cytosol)
   Genes: WP_046469575.1 or WP_046470125.1

45. Ferrochelatase, EC 4.99.1.1
   Fe2+ + Protoporphyrin => 2 H+ + Protoheme  (cytosol)
   Genes: WP_046471216.1

46. S-adenosylmethione:2-demthylmenaquinole methyltransferase (menaquinone 8), EC 2.1.1.163
   2-Demethylmenaquinol 8 + S-Adenosyl-L-methionine => S-Adenosyl-L-homocysteine + H+ + Menaquinol 8  (cytosol)
   Genes: WP_046469721.1 or WP_046470300.1

47. 5-amino-6-(5-phosphoribosylamino)uracil reductase, EC 1.1.1.193
   5-Amino-6-(5'-phosphoribosylamino)uracil + H+ + NADPH => 5-Amino-6-(5'-phosphoribitylamino)uracil + NADP+  (cytosol)
   Genes: WP_046469581.1

48. Pyrimidine phosphatase, EC 3.1.3.-
   5-Amino-6-(5'-phosphoribitylamino)uracil + H2O => 4-(1-D-Ribitylamino)-5-aminouracil + Phosphate  (cytosol)

49. Riboflavin synthase, EC 2.5.1.78
   4-(1-D-Ribitylamino)-5-aminouracil + 3,4-dihydroxy-2-butanone 4-phosphate => 6,7-Dimethyl-8-(1-D-ribityl)lumazine + 2 H2O + Phosphate  (cytosol)

50. Riboflavin synthase, EC 2.5.1.9
   2 6,7-Dimethyl-8-(1-D-ribityl)lumazine => 4-(1-D-Ribitylamino)-5-aminouracil + Riboflavin  (cytosol)

51. Riboflavin kinase, EC 2.7.1.26
   ATP + Riboflavin => ADP + FMN + H+  (cytosol)
   Genes: WP_046470597.1 or WP_046471902.1

52. FMN adenylyltransferase, EC 2.7.7.2
   ATP + FMN + H+ => FAD + Diphosphate  (cytosol)
   Genes: WP_046470597.1

53. FMN reductase, EC 1.5.1.42
   FMN + H+ + NADH => Reduced FMN + NAD+  (cytosol)
   Genes: WP_046470213.1 or WP_046470745.1

54. FMN reductase, EC 1.5.1.39
   FMN + H+ + NADPH => Reduced FMN + NADP+  (cytosol)
   Genes: WP_046470745.1

55. Aspartate 1-decarboxylase, EC 4.1.1.15
   L-Aspartate + H+ => Beta-Alanine + CO2  (cytosol)
   Genes: WP_046468333.1 or WP_046472399.1

56. Pantothenate synthase, EC 6.3.2.1
   Beta-Alanine + ATP + (R)-Pantoate => AMP + H+ + (R)-Pantothenate + Diphosphate  (cytosol)
   Genes: WP_046468612.1

57. Pantothenate kinase, EC 2.7.1.33
   ATP + (R)-Pantothenate => D-4'-Phosphopantothenate + ADP + H+  (cytosol)
   Genes: WP_046468614.1 or WP_082127195.1

58. Phosphopantothenate-cysteine ligase, EC 6.3.2.5
   D-4'-Phosphopantothenate + CTP + L-Cysteine => N-((R)-4-Phosphopantothenoyl)-L-cysteine + CMP + H+ + Diphosphate  (cytosol)
   Genes: WP_046470968.1 or WP_046471879.1

59. Phosphopantothenoylcysteine decarboxylase, EC 4.1.1.36
   N-((R)-4-Phosphopantothenoyl)-L-cysteine + H+ => CO2 + Pantetheine 4'-phosphate  (cytosol)
   Genes: WP_046470968.1 or WP_046471879.1

60. Pantetheine-phosphate adenylyltransferase, EC 2.7.7.3
   ATP + H+ + Pantetheine 4'-phosphate => Dephospho-CoA + Diphosphate  (cytosol)
   Genes: WP_046468044.1

61. Dephospho-CoA kinase, EC 2.7.1.24
   ATP + Dephospho-CoA => ADP + CoA + H+  (cytosol)
   Genes: WP_046471186.1

62. L-aspartate oxidase, EC 1.5.99
   L-Aspartate + Fumarate => H+ + Iminoaspartate + Succinate  (cytosol)
   Genes: WP_046468613.1

63. Quinolinate synthase, EC 2.5.1.72
   Dihydroxyacetone phosphate + Iminoaspartate => 2 H2O + Phosphate + Quinolinate  (cytosol)
   Genes: WP_046468116.1

64. Nicotinate-nucleotide diphosphorylase (carboxylating), EC 2.4.2.19
   2 H+ + 5-Phospho-alpha-D-ribose 1-diphosphate + Quinolinate => CO2 + Nicotinate D-ribonucleotide + Diphosphate  (cytosol)

65. Biotin synthase, EC 2.8.1.6
   Dethiobiotin + 2 Sulfur <=> Biotin + Hydrogen sulfide  (cytosol)
   Genes: WP_046468315.1

66. Cobinamide adenyltransferase, EC 2.5.1.17
   ATP + Cobinamide + H+ <=> Adenosyl cobinamide + Inorganic triphosphate  (cytosol)
   Genes: WP_046472246.1

67. Cob(I)alamin adenosyltransferase, EC 2.5.1.17
   ATP + Cob(I)alamin + H+ <=> Adenosylcobalamin + Inorganic triphosphate  (cytosol)
   Genes: WP_046472246.1

68. Cobinamide adenyltransferase
   ATP + Cobinamide + H2O => Adenosyl cobinamide + Phosphate + Diphosphate  (cytosol)

69. Cob(I)alamin adenosyltransferase, EC 2.5.1.17
   ATP + Cob(I)alamin + H2O => Adenosylcobalamin + Phosphate + Diphosphate  (cytosol)

70. Cyclic pyranopterin monophosphate synthase, EC 4.1.99.18
   GTP + H2O => Cyclic pyranopterin monophosphate + Diphosphate  (cytosol)
   Genes: WP_046472262.1 and WP_082126532.1

71. Molybdopterin synthase
   Cyclic pyranopterin monophosphate + Cu2+ + 2 MoaD Protein with thiocarboxylate => 5 H+ + 2 MoaD Protein with carboxylate + Molybdopterin  (cytosol)

72. Molybdopterin synthase sulfurylase
   ATP + H+ + MoaD Protein with carboxylate => MoaD Protein with bound AMP + Diphosphate  (cytosol)

73. MoaD sulfuration (nadh, assumed)
   IscS with bound sulfur + MoaD Protein with bound AMP + NADH => AMP + IscS sulfur acceptor protein + MoaD Protein with thiocarboxylate + NAD+  (cytosol)

74. ISC Cysteine desulfuration
   L-Cysteine + IscS sulfur acceptor protein => L-Alanine + IscS with bound sulfur  (cytosol)
   Genes: WP_046468102.1

75. Molybdopterin adenylyltransferase, EC 2.7.7.75
   ATP + H+ + Molybdopterin => Adenylated molybdopterin + Diphosphate  (cytosol)
   Genes: WP_046472263.1

76. Bis-molybdenum cofactor synthase
   Molybdenum cofactor + Adenylated molybdopterin => AMP + Bis-molybdenum cofactor + Cu2+  (cytosol)
   Genes: WP_046472261.1 or WP_052745583.1

77. Bis-molybdopterin guanine dinucleotide synthase (single GDP)
   Bis-molybdenum cofactor + GTP + H+ => Bis-molybdopterin mono-guanine dinucleotide + Diphosphate  (cytosol)
   Genes: WP_082126695.1

78. Bis-molybdopterin guanine dinucleotide synthase
   Bis-molybdopterin mono-guanine dinucleotide + GTP + H+ => Bis-molybdopterin guanine dinucleotide + Diphosphate  (cytosol)
   Genes: WP_082126695.1

79. Molybdenum cofactor synthase
   2 H+ + Molybdate + Adenylated molybdopterin => AMP + Cu2+ + H2O + Molybdenum cofactor  (cytosol)
   Genes: WP_046472261.1 or WP_052745583.1

80. 3,4-Dihydroxy-2-butanone-4-phosphate synthase, EC 4.1.99.12
   D-Ribulose 5-phosphate => 3,4-dihydroxy-2-butanone 4-phosphate + Formate + H+  (cytosol)
   Genes: WP_046471750.1

81. FAD reductase, EC 1.5.1.45
   FAD + H+ + NADH => FADH2 + NAD+  (cytosol)
   Genes: WP_082126529.1

82. Glutathione oxidoreductase, EC 1.8.1.7
   Oxidized glutathione + H+ + NADPH <=> 2 Reduced glutathione + NADP+  (cytosol)

83. GTP cyclohydrolase I, EC 3.5.4.16
   GTP + H2O => 2-Amino-4-hydroxy-6-(erythro-1,2,3-trihydroxypropyl)dihydropteridine triphosphate + Formate + H+  (cytosol)
   Genes: WP_046468652.1

84. Dihydroneopterin triphosphate pyrophosphatase, EC 3.6.1.67
   2-Amino-4-hydroxy-6-(erythro-1,2,3-trihydroxypropyl)dihydropteridine triphosphate + H2O => Dihydroneopterin monophosphate + H+ + Diphosphate  (cytosol)
   Genes: WP_046469087.1 or WP_046470182.1 or WP_046470456.1 or WP_046470534.1 or WP_046470576.1 or WP_082126980.1 or WP_082127200.1

85. Dihydroneopterin monophosphate dephosphorylase, EC 3.6.1.-
   Dihydroneopterin monophosphate + H2O => Dihydroneopterin + Phosphate  (cytosol)
   Genes: WP_046469087.1 or WP_082126538.1 or WP_082126898.1 or WP_082127200.1

86. Dihydroneopterin aldolase reversible, EC 4.1.2.25
   Dihydroneopterin <=> 6-hydroxymethyl dihydropterin + Glycolaldehyde  (cytosol)
   Genes: WP_046468653.1

87. 6-hydroxymethyl-dihydropterin pyrophosphokinase, EC 2.7.6.3
   6-hydroxymethyl dihydropterin + ATP => 6-hydroxymethyl-dihydropterin pyrophosphate + AMP + H+  (cytosol)
   Genes: WP_046468609.1

88. GTP diphosphokinase, EC 2.7.6.5
   ATP + GTP => AMP + Guanosine 3'-diphosphate 5'-triphosphate + H+  (cytosol)
   Genes: WP_046470224.1

89. Guanosine-5'-triphosphate,3'-diphosphate diphosphatase, EC 3.6.1.40
   Guanosine 3'-diphosphate 5'-triphosphate + H2O => H+ + Phosphate + Guanosine 3',5'-bis(diphosphate)  (cytosol)
   Genes: WP_046468948.1

90. Guanosine-3',5'-bis(diphosphate) 3'-diphosphatase, EC 3.1.7.2
   H2O + Guanosine 3',5'-bis(diphosphate) => GDP + Diphosphate  (cytosol)

91. Hydroxyethylthiazole kinase, EC 2.7.1.50
   4-Methyl-5-(2-hydroxyethyl)-thiazole + ATP => 4-Methyl-5-(2-phosphoethyl)-thiazole + ADP + H+  (cytosol)

92. Hydroxymethylpyrimidine kinase (ATP), EC 2.7.1.49
   4-Amino-5-hydroxymethyl-2-methylpyrimidine + ATP => 4-Amino-2-methyl-5-phosphomethylpyrimidine + ADP + H+  (cytosol)
   Genes: WP_046468054.1 or WP_046471504.1

93. Phosphomethylpyrimidine kinase, EC 2.7.4.7
   4-Amino-2-methyl-5-phosphomethylpyrimidine + ATP => 2-Methyl-4-amino-5-hydroxymethylpyrimidine diphosphate + ADP  (cytosol)
   Genes: WP_046471504.1

94. Isochorismate synthase, EC 5.4.4.2
   Chorismate <=> Isochorismate  (cytosol)
   Genes: WP_046470764.1

95. Isochorismatase, EC 3.3.2.1
   H2O + Isochorismate => 2,3-Dihydro-2,3-dihydroxybenzoate + Pyruvate  (cytosol)

96. 2,3-dihydro-2,3-dihydroxybenzoate dehydrogenase, EC 1.3.1.28
   2,3-Dihydro-2,3-dihydroxybenzoate + NAD+ <=> 2,3-Dihydroxybenzoate + H+ + NADH  (cytosol)
   Genes: WP_046471820.1

97. 2,3-dihydroxybenzoate adenylate synthase, EC 2.7.7.58
   2,3-Dihydroxybenzoate + ATP + H+ => (2,3-Dihydroxybenzoyl)adenylate + Diphosphate  (cytosol)

98. Enterochelin synthase
   3 (2,3-Dihydroxybenzoyl)adenylate + 3 L-seryl-AMP => 6 AMP + Enterochelin + 9 H+  (cytosol)
   Genes: WP_046468836.1

99. 3-methyl-2-oxobutanoate hydroxymethyltransferase, EC 2.1.2.11
   3-Methyl-2-oxobutanoate + H2O + 5,10-Methylenetetrahydrofolate => 2-Dehydropantoate + 5,6,7,8-Tetrahydrofolate  (cytosol)
   Genes: WP_046472482.1

100. 2-dehydropantoate 2-reductase, EC 1.1.1.169
   2-Dehydropantoate + H+ + NADPH => NADP+ + (R)-Pantoate  (cytosol)
   Genes: WP_046468092.1 or WP_046468570.1 or WP_046470754.1

101. NAD diphosphatase, EC 3.6.1.9
   H2O + NAD+ => AMP + 2 H+ + NMN  (cytosol)
   Genes: WP_046468097.1 or WP_046470328.1

102. NMN nucleosidase, EC 3.2.2.14
   H2O + NMN => H+ + Nicotinamide + Alpha-D-Ribose 5-phosphate  (cytosol)

103. Nicotinamidase, EC 3.5.1.19
   H2O + Nicotinamide => Nicotinate + Ammonium  (cytosol)
   Genes: WP_046470152.1

104. Nicotinic acid mononucleotide pyrophosphorylase, EC 6.3.4.21
   ATP + H2O + Nicotinate + 5-Phospho-alpha-D-ribose 1-diphosphate => ADP + Nicotinate D-ribonucleotide + Phosphate + Diphosphate  (cytosol)
   Genes: WP_046470153.1

105. NAD kinase, EC 2.7.1.23
   ATP + NAD+ => ADP + H+ + NADP+  (cytosol)
   Genes: WP_046468480.1

106. NAD synthase (nh3), EC 6.3.1.5
   ATP + Deamino-NAD+ + Ammonium => AMP + H+ + NAD+ + Diphosphate  (cytosol)
   Genes: WP_082127036.1

107. (L-seryl)adenylate synthase
   ATP + H+ + L-Serine <=> Diphosphate + L-seryl-AMP  (cytosol)
   Genes: WP_046468246.1 or WP_082126796.1 or WP_082126823.1

108. Hypothetical enyme, EC 3.1.3.74
   H2O + Pyridoxamine 5'-phosphate => Phosphate + Pyridoxamine  (cytosol)
   Genes: WP_046468269.1 or WP_046470365.1

109. Pyridoxamine kinase, EC 2.7.1.35
   ATP + Pyridoxamine => ADP + H+ + Pyridoxamine 5'-phosphate  (cytosol)

110. Pyridoxal kinase, EC 2.7.1.35
   ATP + Pyridoxal => ADP + H+ + Pyridoxal 5'-phosphate  (cytosol)

111. Pyridoxal 5-phosphate phosphatase, EC 3.1.3.74
   H2O + Pyridoxal 5'-phosphate => Phosphate + Pyridoxal  (cytosol)
   Genes: WP_046468269.1 or WP_046470365.1

Subsystem: Cofactor and Prosthetic Group Biosynthesis